Carbon fixation in photosynthetic organisms in Paraburkholderia fungorum
Subsystem of Paraburkholderia_fungorum_MAG_05__testmultiplegenomes_RAST_fbamodel_SEED_model (TheMEMOLab/SalmonMicrobialGenomeAtlas_SMGA), a genome-scale metabolic model of Paraburkholderia fungorum. It holds 4 reactions and 9 genes.
The model file names no subsystems; reactions are grouped by the subsystem or pathway that their identifiers have in BiGG, VMH, KEGG or MetaCyc, so a group may be only a fragment of its pathway.

- Sedoheptulose 1,7-bisphosphate ⇌ Glycerone-phosphate + D-Erythrose4-phosphate in the cytosol_0. Sedoheptulose 1,7-bisphosphate D-glyceraldehyde-3-phosphate-lyase (EC 4.1.2.-, 4.1.2.13), encoded by Paraburkholderia_fungorum_MAG_05__testmultiplegenomes.RAST.CDS.3271 or Paraburkholderia_fungorum_MAG_05__testmultiplegenomes.RAST.CDS.3302.
- Phosphate + D-fructose-6-phosphate ⇌ H2O + Acetylphosphate + D-Erythrose4-phosphate in the cytosol_0. D fructose 6 phosphate D erythrose 4 phosphate lyase adding phosphate acetyl phosphate forming (EC 4.1.2.22), encoded by Paraburkholderia_fungorum_MAG_05__testmultiplegenomes.RAST.CDS.3291.
- D-fructose-6-phosphate + Glyceraldehyde3-phosphate ⇌ D-Xylulose5-phosphate + D-Erythrose4-phosphate in the cytosol_0. D Fructose 6 phosphate D glyceraldehyde 3 phosphate glycolaldehyde transferase (EC 2.2.1.1), encoded by (Paraburkholderia_fungorum_MAG_05__testmultiplegenomes.RAST.CDS.3138 or Paraburkholderia_fungorum_MAG_05__testmultiplegenomes.RAST.CDS.3310) or Paraburkholderia_fungorum_MAG_05__testmultiplegenomes.RAST.CDS.2094 or Paraburkholderia_fungorum_MAG_05__testmultiplegenomes.RAST.CDS.2095.
- H2O + CO2 + D-Ribulose 1,5-bisphosphate ⇌ 2 H+ + 2 3-Phosphoglycerate in the cytosol_0. 3 phospho D glycerate carboxy lyase dimerizing D ribulose 1 5 bisphosphate forming (EC 4.1.1.39), encoded by Paraburkholderia_fungorum_MAG_05__testmultiplegenomes.RAST.CDS.3096 or Paraburkholderia_fungorum_MAG_05__testmultiplegenomes.RAST.CDS.2028.

Genes: Paraburkholderia_fungorum_MAG_05__testmultiplegenomes.RAST.CDS.3271, Paraburkholderia_fungorum_MAG_05__testmultiplegenomes.RAST.CDS.3302, Paraburkholderia_fungorum_MAG_05__testmultiplegenomes.RAST.CDS.3291, Paraburkholderia_fungorum_MAG_05__testmultiplegenomes.RAST.CDS.3138, Paraburkholderia_fungorum_MAG_05__testmultiplegenomes.RAST.CDS.3310, Paraburkholderia_fungorum_MAG_05__testmultiplegenomes.RAST.CDS.2094, Paraburkholderia_fungorum_MAG_05__testmultiplegenomes.RAST.CDS.2095, Paraburkholderia_fungorum_MAG_05__testmultiplegenomes.RAST.CDS.3096, Paraburkholderia_fungorum_MAG_05__testmultiplegenomes.RAST.CDS.2028